AGORA2 Clostridium methoxybenzovorans SR3: Arginine and proline metabolism
Organism: Clostridium methoxybenzovorans SR3
27 reactions and 36 genes.

1. 1-Pyrroline-4-hydroxy-2-carboxylate aminohydrolase (decyclizing) (1P4H2CBXLAH), EC 3.5.4.22
   1-Pyrroline-4-hydroxy-2-carboxylate + H2O + H+ <=> 2,5-Dioxopentanoate + Ammonium  (cytosol)
   Genes: g.209093.CDS.361
   MetaNetX MNXR93752

2. acetylornithine transaminase (ACOTA), EC 2.6.1.11
   N(2)-acetyl-L-ornithine + 2-Oxoglutarate <=> 2-acetamido-5-oxopentanoate + L-glutamate  (cytosol)
   Genes: g.209093.CDS.1884
   MetaNetX MNXR30610

3. glutamate 5-kinase (GLU5K), EC 2.7.2.11
   ATP + L-glutamate => ADP + L-Glutamate 5-phosphate  (cytosol)
   Genes: g.209093.CDS.3402
   MetaNetX MNXR32778

4. Glutamate-5-semialdehyde dehydrogenase, reversible (G5SDr), EC 1.2.1.41
   L-Glutamate 5-phosphate + H+ + NADPH <=> L-Glutamate 5-semialdehyde + NADP+ + phosphate  (cytosol)
   Genes: g.209093.CDS.3594
   MetaNetX MNXR2454

5. ornithine transacetylase (ORNTAC), EC 2.3.1.35
   N(2)-acetyl-L-ornithine + L-glutamate <=> N-acetyl-L-glutamate(2-) + Ornithine  (cytosol)
   Genes: g.209093.CDS.1330
   MetaNetX MNXR32051

6. acetylglutamate kinase (ACGK), EC 2.7.2.8
   N-acetyl-L-glutamate(2-) + ATP => N-acetyl-L-gamma-glutamyl phosphate(3-) + ADP  (cytosol)
   Genes: g.209093.CDS.1222 or g.209093.CDS.1222
   MetaNetX MNXR382

7. putative succinylornthine synthesis (hypothetical reaction) (HYPSUCORNS)
   Ornithine + Succinate => H2O + N2-Succinyl-L-ornithine  (cytosol)

8. allophanate hydrolase (ALPHNH), EC 3.5.1.54
   Allophanate + H2O + 3 H+ => 2 CO2 + 2 Ammonium  (cytosol)
   Genes: g.209093.CDS.4822 and g.209093.CDS.4192
   MetaNetX MNXR81667

9. amidase (AMID), EC 3.5.1.4
   4-Guanidinobutanamide + H2O => 4-Guanidinobutanoate + Ammonium  (cytosol)
   Genes: g.209093.CDS.3412
   MetaNetX MNXR81677

10. amidase (AMID2), EC 3.5.1.4
   H2O + 2-Phenylacetamide => Ammonium + phenylacetate  (cytosol)
   Genes: g.209093.CDS.3412
   MetaNetX MNXR81678

11. amidase (AMID4), EC 3.5.1.4
   Acetamide + H2O => Acetate + Ammonium  (cytosol)
   Genes: g.209093.CDS.3412
   MetaNetX MNXR81680

12. amidase (AMID5), EC 3.5.1.4
   Acrylamide + H2O => acrylate + Ammonium  (cytosol)
   Genes: g.209093.CDS.3412
   MetaNetX MNXR81681

13. arginine decarboxylase (ARGDC), EC 4.1.1.19
   L-arginine + H+ => agmatinium(2+) + CO2  (cytosol)
   Genes: g.209093.CDS.5090 or g.209093.CDS.228
   MetaNetX MNXR778

14. Agmantine deiminase (AGMD), EC 3.5.3.12
   agmatinium(2+) + H2O => N-Carbamoylputrescine + Ammonium  (cytosol)
   Genes: g.209093.CDS.6800 or g.209093.CDS.991
   MetaNetX MNXR81576

15. N-Carbamoylputrescine amidase (NCPTRCA), EC 3.5.1.53
   H2O + 2 H+ + N-Carbamoylputrescine => CO2 + Ammonium + Putrescine  (cytosol)
   Genes: g.209093.CDS.907
   MetaNetX MNXR82011

16. Carbamate kinase (CBMK)
   ATP + CO2 + Ammonium => ADP + Carbamoyl phosphate + 2 H+  (cytosol)
   Genes: g.209093.CDS.4325 or g.209093.CDS.2169 or g.209093.CDS.6039

17. N-acetylornithine carbamoyltransferase (ACOCT), EC 2.1.3.9
   N(2)-acetyl-L-ornithine + Carbamoyl phosphate => N-Acetyl-L-citrulline + phosphate  (cytosol)
   Genes: g.209093.CDS.6834
   MetaNetX MNXR8742

18. L-Erythro-4-Hydroxyglutamate:2-Oxoglutarate Aminotransferase (EHGLAT), EC 2.6.1.1
   2-Oxoglutarate + erythro-4-hydroxy-L-glutamate(1-) => 4-hydroxy-2-oxoglutarate(2-) + L-glutamate  (cytosol)
   Genes: g.209093.CDS.2578 or g.209093.CDS.4417 or g.209093.CDS.2171 or g.209093.CDS.5395 or g.209093.CDS.5662 or g.209093.CDS.6501 or g.209093.CDS.217 or g.209093.CDS.843
   MetaNetX MNXR33771

19. 2-dehydro-3-deoxy-phosphogluconate aldolase (DDPGA), EC 4.1.2.14
   4-hydroxy-2-oxoglutarate(2-) <=> glyoxylate + Pyruvate  (cytosol)
   Genes: ((g.209093.CDS.3568 or g.209093.CDS.5389 or g.209093.CDS.6472 or g.209093.CDS.4660) and (g.209093.CDS.6472 or g.209093.CDS.4660 or g.209093.CDS.3568 or g.209093.CDS.5389)) or (g.209093.CDS.6472 or g.209093.CDS.4660 or g.209093.CDS.5389 or g.209093.CDS.3568)
   MetaNetX MNXR1487

20. gamma-glutamyl-gamma aminobutyric acid dehydrogenase (GGGABADr), EC 1.2.1.-
   gamma-glutamyl-gamma-butyraldehyde + H2O + NADP+ <=> gamma-glutamyl-gamma aminobutyric acid + 2 H+ + NADPH  (cytosol)
   Genes: g.209093.CDS.3939 or g.209093.CDS.1367
   MetaNetX MNXR2598

21. Gamma-glutamyl-gamma aminobutyric acid dehydrogenase, NAD (GGGABARr), EC 1.2.1.-
   gamma-glutamyl-gamma-butyraldehyde + H2O + NAD+ <=> gamma-glutamyl-gamma aminobutyric acid + 2 H+ + NADH  (cytosol)
   Genes: g.209093.CDS.3939 or g.209093.CDS.1367
   MetaNetX MNXR85589

22. methylthioadenosine nucleosidase (MTAN), EC 3.2.2.16
   5-Methylthioadenosine + H2O => 5-Methylthio-D-ribose + Adenine  (cytosol)
   Genes: g.209093.CDS.5666 and g.209093.CDS.5666
   MetaNetX MNXR3638

23. 5-methylthioribose kinase (MTRK), EC 2.7.1.100
   5-Methylthio-D-ribose + ATP => 5-Methylthio-5-deoxy-D-ribose 1-phosphate + ADP + H+  (cytosol)
   Genes: g.209093.CDS.3488
   MetaNetX MNXR3651

24. 5-Methylthioribose-1-Phosphate Isomerase (MTRI), EC 5.3.1.23
   5-Methylthio-5-deoxy-D-ribose 1-phosphate <=> 5-Methylthio-5-deoxy-D-ribulose 1-phosphate  (cytosol)
   Genes: g.209093.CDS.3518
   Rhea 19992; KEGG R04420; MetaNetX MNXR101759

25. L-ProlineNADP+ 5-oxidoreductase (P5CRyr), EC 1.5.1.2
   NADP+ + L-proline <=> 1-Pyrroline-5-carboxylate + 2 H+ + NADPH  (cytosol)
   Genes: g.209093.CDS.1160
   MetaNetX MNXR7299

26. L-ProlineNAD+ 5-Oxidoreductase (PRO1x), EC 1.5.1.2, 1.5.99.8
   NAD+ + L-proline => 1-Pyrroline-5-carboxylate + 2 H+ + NADH  (cytosol)
   Genes: g.209093.CDS.1160
   Rhea 14108; KEGG R01248; MetaNetX MNXR102303

27. N-succinyl-L-citrulline desuccinylase (spontaneous) (SUCCITRDSs)
   H2O + N-succinyl-L-citrulline => L-citrulline + H+ + Succinate  (cytosol)

Genes: g.209093.CDS.361, g.209093.CDS.1222, g.209093.CDS.6834, g.209093.CDS.1884, g.209093.CDS.6800, g.209093.CDS.991, g.209093.CDS.4822, g.209093.CDS.4192, g.209093.CDS.3412, g.209093.CDS.5090, g.209093.CDS.228, g.209093.CDS.4325, g.209093.CDS.2169, g.209093.CDS.6039, g.209093.CDS.3568, g.209093.CDS.5389, g.209093.CDS.6472, g.209093.CDS.4660, g.209093.CDS.2578, g.209093.CDS.4417, g.209093.CDS.2171, g.209093.CDS.5395, g.209093.CDS.5662, g.209093.CDS.6501, g.209093.CDS.217, g.209093.CDS.843, g.209093.CDS.3594, g.209093.CDS.3939, g.209093.CDS.1367, g.209093.CDS.3402, g.209093.CDS.5666, g.209093.CDS.3518, g.209093.CDS.3488, g.209093.CDS.907, g.209093.CDS.1330, g.209093.CDS.1160